Inositol phosphate metabolism in Physcomitrella patens subsp. patens
Subsystem of Path2Models BMID000000140910, a genome-scale metabolic model of Physcomitrella patens subsp. patens. It holds 27 reactions and 46 genes.
The model assigns no subsystems; reactions are grouped by the KEGG pathway of their KEGG reaction, so a group may be only a fragment of its pathway. Arrows are two-way because the pipeline did not curate directions.

- glycerone phosphate <-> D-glyceraldehyde 3-phosphate in the intracellular. D-glyceraldehyde-3-phosphate aldose-ketose-isomerase (EC 5.3.1.1), encoded by PHYPADRAFT_112115 or PHYPADRAFT_126815 or PHYPADRAFT_150455 or PHYPADRAFT_179794 or PHYPADRAFT_201345 or PHYPADRAFT_58449.
- H(+) + H2O + D-glucopyranuronate <-> myo-inositol + dioxygen in the intracellular. myo-Inositol:oxygen oxidoreductase (EC 1.13.99.1), encoded by PHYPADRAFT_58210.
- H2O + 1D-myo-inositol 4-phosphate(2-) <-> myo-inositol + phosphate in the intracellular. 1D-myo-Inositol 4-phosphate phosphohydrolase (EC 3.1.3.25), encoded by PHYPADRAFT_173465 or PHYPADRAFT_205419 or PHYPADRAFT_223991 or PHYPADRAFT_224574.
- H2O + 1D-myo-inositol 3-phosphate(2-) <-> myo-inositol + phosphate in the intracellular. 1D-myo-Inositol 3-phosphate phosphohydrolase (EC 3.1.3.25), encoded by PHYPADRAFT_173465 or PHYPADRAFT_205419 or PHYPADRAFT_223991 or PHYPADRAFT_224574.
- H2O + 1D-myo-inositol 1-phosphate(2-) <-> myo-inositol + phosphate in the intracellular. 1D-myo-Inositol 1-phosphate phosphohydrolase (EC 3.1.3.25), encoded by PHYPADRAFT_173465 or PHYPADRAFT_205419 or PHYPADRAFT_223991 or PHYPADRAFT_224574.
- H(+) + CMP + a 1-phosphatidyl-1D-myo-inositol <-> myo-inositol + a CDP-diacylglycerol in the intracellular. CDP-diacylglycerol:myo-inositol 3-phosphatidyltransferase (EC 2.7.8.11), encoded by PHYPADRAFT_142350.
- H2O + 1-phosphatidyl-1D-myo-inositol 3,4,5-trisphosphate <-> 1-phosphatidyl-1D-myo-inositol 3,4-bisphosphate + phosphate in the intracellular. Phosphatidylinositol-3,4,5-trisphosphate 3-phosphohydrolase (EC 3.1.3.67, 3.1.3.86), encoded by PHYPADRAFT_11763 or PHYPADRAFT_140952.
- H2O + 1-phosphatidyl-1D-myo-inositol 3,4-bisphosphate <-> 1-phosphatidyl-1D-myo-inositol 4-phosphate + phosphate in the intracellular. Phosphatidyl-myo-inositol-4,5-bisphosphate 4-phosphohydrolase (EC 3.1.3.36, 3.1.3.64), encoded by PHYPADRAFT_4897 or PHYPADRAFT_30361 or PHYPADRAFT_40660.
- H(+) + 1-phosphatidyl-1D-myo-inositol 4-phosphate + ADP <-> ATP + a 1-phosphatidyl-1D-myo-inositol in the intracellular. ATP:1-Phosphatidyl-1D-myo-inositol 4-phosphotransferase (EC 2.7.1.67), encoded by PHYPADRAFT_147576 or PHYPADRAFT_235037.
- H2O + a 1-phosphatidyl-1D-myo-inositol <-> 1,2-diacyl-sn-glycerol + 1D-myo-inositol 1-phosphate(2-) in the intracellular. 1-Phosphatidyl-D-myo-inositol inositolphosphohydrolase (EC 3.1.4.3, 4.6.1.13), encoded by PHYPADRAFT_145030 or PHYPADRAFT_145448 or PHYPADRAFT_148715 or PHYPADRAFT_180895 or PHYPADRAFT_213806.
- H2O + 1-phosphatidyl-1D-myo-inositol 3,4-bisphosphate <-> H(+) + 1D-myo-inositol 1,4,5-trisphosphate + 1,2-diacyl-sn-glycerol in the intracellular. 1-Phosphatidyl-1D-myo-inositol-4,5-bisphosphate inositoltrisphosphohydrolase (EC 3.1.4.11), encoded by PHYPADRAFT_110278 or PHYPADRAFT_133245 or PHYPADRAFT_154928 or PHYPADRAFT_202996 or PHYPADRAFT_221032 or PHYPADRAFT_228841.
- H(+) + 1D-myo-inositol 1,4,5,6-tetrakisphosphate(8-) + ADP <-> 1D-myo-inositol 1,4,5-trisphosphate + ATP in the intracellular. ATP:1D-myo-inositol-1,4,5-trisphosphate 6-phosphotransferase (EC 2.7.1.151), encoded by PHYPADRAFT_178211.
- H(+) + 1-phosphatidyl-1D-myo-inositol 5-phosphate(3-) + ADP <-> ATP + a 1-phosphatidyl-1D-myo-inositol in the intracellular. ATP:1-phosphatidyl-1D-myo-inositol 3-phosphotransferase (EC 2.7.1.137), encoded by PHYPADRAFT_182554.
- H2O + 1-phosphatidyl-1D-myo-inositol 5-phosphate(3-) <-> a 1-phosphatidyl-1D-myo-inositol + phosphate in the intracellular. 1-Phosphatidyl-1D-myo-inositol 3-phosphate 3-phosphohydrolase (EC 3.1.3.-, 3.1.3.64), encoded by PHYPADRAFT_182554.
- H(+) + 1-phosphatidyl-1D-myo-inositol 3,4-bisphosphate + ADP <-> 1-phosphatidyl-1D-myo-inositol 4-phosphate + ATP in the intracellular. ATP:1-phosphatidyl-1D-myo-inositol-4-phosphate 5-phosphotransferase (EC 2.7.1.154, 2.7.1.68), encoded by PHYPADRAFT_30361 or PHYPADRAFT_40660 or PHYPADRAFT_4897.
- H(+) + 1D-myo-inositol 1,3,4,5-tetrakisphosphate(8-) + ADP <-> ATP + 1D-myo-inositol 1,3,4-trisphosphate(6-) in the intracellular. ATP:1D-myo-inositol-1,3,4-trisphosphate 5-phosphotransferase (EC 2.7.1.134, 2.7.1.159), encoded by PHYPADRAFT_102429 or PHYPADRAFT_162726 or PHYPADRAFT_202751 or PHYPADRAFT_215743 or PHYPADRAFT_223189.
- H(+) + ADP + myo-inositol 1,3,4,6-tetrakisphosphate(8-) <-> ATP + 1D-myo-inositol 1,3,4-trisphosphate(6-) in the intracellular. ATP:1D-myo-inositol-1,3,4-trisphosphate 6-phosphotransferase (EC 2.7.1.127, 2.7.1.134, 2.7.1.159), encoded by PHYPADRAFT_102429 or PHYPADRAFT_162726 or PHYPADRAFT_202751 or PHYPADRAFT_215743 or PHYPADRAFT_223189.
- H2O + 1D-myo-inositol 1,3,4-trisphosphate(6-) <-> D-myo-inositol (3,4)-bisphosphate + phosphate in the intracellular. D-myo-Inositol 1,3,4-trisphosphate 1-phosphohydrolase (EC 3.1.3.57), encoded by PHYPADRAFT_130451.
- 1D-myo-inositol 1,4-bisphosphate(4-) + H2O <-> 1D-myo-inositol 4-phosphate(2-) + phosphate in the intracellular. D-myo-Inositol-1,4-bisphosphate 1-phosphohydrolase (EC 3.1.3.57), encoded by PHYPADRAFT_130451.
- beta-D-glucose 6-phosphate(2-) <-> 1D-myo-inositol 3-phosphate(2-) in the intracellular. 1D-myo-inositol-3-phosphate lyase (isomerizing) (EC 5.5.1.4), encoded by PHYPADRAFT_209652 or PHYPADRAFT_223663.
- H(+) + 1D-myo-inositol hexakisphosphate + ADP <-> ATP + myo-inositol 1,3,4,5,6-pentakisphosphate(10-) in the intracellular. ATP:1D-myo-inositol 1,3,4,5,6-pentakisphosphate 2-phosphotransferase (EC 2.7.1.158), encoded by PHYPADRAFT_119257 or PHYPADRAFT_124181.
- H(+) + ADP + myo-inositol 1,3,4,5,6-pentakisphosphate(10-) <-> 1D-myo-inositol 1,4,5,6-tetrakisphosphate(8-) + ATP in the intracellular. ATP:1D-myo-inositol-1,4,5-trisphosphate 6-phosphotransferase (EC 2.7.1.134, 2.7.1.151), encoded by PHYPADRAFT_178211.
- H(+) + ADP + myo-inositol 1,3,4,5,6-pentakisphosphate(10-) <-> ATP + myo-inositol 1,3,4,6-tetrakisphosphate(8-) in the intracellular. ATP:1D-myo-inositol-1,3,4,6-tetrakisphosphate 5-phosphotransferase (EC 2.7.1.140), encoded by PHYPADRAFT_178211.
- H(+) + ADP + myo-inositol 1,3,4,5,6-pentakisphosphate(10-) <-> 1D-myo-inositol 3,4,5,6-tetrakisphosphate(8-) + ATP in the intracellular. ATP:1D-myo-inositol-3,4,5,6-tetrakisphosphate 1-phosphotransferase (EC 2.7.1.134, 2.7.1.151), encoded by PHYPADRAFT_102429 or PHYPADRAFT_162726 or PHYPADRAFT_202751 or PHYPADRAFT_215743 or PHYPADRAFT_223189.
- H(+) + ADP + 1-phosphatidyl-1D-myo-inositol 3,5-bisphosphate <-> ATP + 1-phosphatidyl-1D-myo-inositol 5-phosphate(3-) in the intracellular. ATP:1-phosphatidyl-1D-myo-inositol-3-phosphate 5-phosphotransferase (EC 2.7.1.150), encoded by PHYPADRAFT_121474 or PHYPADRAFT_210788 or PHYPADRAFT_40158.
- CoA + 3-oxopropanoate + NAD(+) <-> NADH(2-) + CO(2) + acetyl-CoA(4-) in the intracellular. 3-Oxopropanoate:NAD+ oxidoreductase (decarboxylating, CoA-acetylating) (EC 1.2.1.-, 1.2.1.18, 1.2.1.27), encoded by PHYPADRAFT_205382.
- CO(2) + acetyl-CoA(4-) + NADPH <-> CoA + 3-oxopropanoate + NADP(+) in the intracellular. 3-Oxopropanoate:NADP+ oxidoreductase (decarboxylating, CoA-acetylating) (EC 1.2.1.-, 1.2.1.18), encoded by PHYPADRAFT_205382.

Genes: PHYPADRAFT_112115, PHYPADRAFT_126815, PHYPADRAFT_150455, PHYPADRAFT_179794, PHYPADRAFT_201345, PHYPADRAFT_58449, PHYPADRAFT_58210, PHYPADRAFT_205382, PHYPADRAFT_4897, PHYPADRAFT_30361, PHYPADRAFT_40660, PHYPADRAFT_178211, PHYPADRAFT_11763, PHYPADRAFT_140952, PHYPADRAFT_102429, PHYPADRAFT_162726, PHYPADRAFT_202751, PHYPADRAFT_215743, PHYPADRAFT_223189, PHYPADRAFT_130451, PHYPADRAFT_209652, PHYPADRAFT_223663, PHYPADRAFT_173465, PHYPADRAFT_205419, PHYPADRAFT_223991, PHYPADRAFT_224574, PHYPADRAFT_147576, PHYPADRAFT_235037, PHYPADRAFT_145030, PHYPADRAFT_145448, PHYPADRAFT_148715, PHYPADRAFT_180895, PHYPADRAFT_213806, PHYPADRAFT_182554, PHYPADRAFT_110278, PHYPADRAFT_133245, PHYPADRAFT_154928, PHYPADRAFT_202996, PHYPADRAFT_221032, PHYPADRAFT_228841, PHYPADRAFT_119257, PHYPADRAFT_124181, PHYPADRAFT_121474, PHYPADRAFT_210788, PHYPADRAFT_40158, PHYPADRAFT_142350